Organism: Mus musculus (translated from human by orthology)

Regulation collected from pathway and interaction resources:
1. Ar (Androgen receptor) regulates transcription of [this gene product] [HTRIdb; PMID 20610535]
2. Binding partners, no direction known: Atxn1 [HuRI, IntAct; PMID 32296183, 32814053]

Target: Mettl27
Identifier: A0A0J9YUG5